# Viral myocarditis - Acinonyx jubatus (cheetah)
KEGG pathway aju05416
Organism: Acinonyx jubatus (cheetah) (Eukaryotes > Animals > Mammals > Carnivora)
Projected from a reference pathway through KEGG orthologs, so not all of it need apply to this organism.
Class: Human Diseases > Cardiovascular disease

## Interactions and regulation (reference wiring, genes placed by orthology)
- LAMA2/LAMA1 binds DAG1.
- DAG1 binds DAG1.
- DAG1 binds DMD (missing interaction).
- DAG1 binds the complex of SGCD + SGCG/SGCZ + SGCB + SGCA/SGCE.
- DMD binds ACTB/ACTG1 (missing interaction).
- CD55 indirectly activates FYN and ABL1/ABL2.
- FYN activates CAV1 by phosphorylation.
- ABL1/ABL2 activates RAC1/RAC2/RAC3.
- SSPN binds the complex of SGCD + SGCG/SGCZ + SGCB + SGCA/SGCE.
- CAV3 binds NOS1.
- NOS1 binds the complex of SNTA1/SNTB2/SNTB1 + DTNA + DMD.
- CD40LG activates CD40.
- CD80/CD86 activates CD28.
- ICAM1 activates ITGAL/ITGB2.
- CASP8 activates BID.
- BID indirectly activates 106973875 [CYC] group (106973875 [CYC], 106982840 [CYC], 106986613 [CYC], 128316364 [CYC]).
- 106973875 [CYC] group activates CASP9.
- CASP9 activates CASP3.

## Genes
- CASP3 (106979326): caspase-3 isoform X3 [K02187; EC 3.4.22.56]
- CD40 (106968979): tumor necrosis factor receptor superfamily member 5 [K03160]
- CD40LG (106985488): CD40 ligand [K03161]
- CD55 (106981779): complement decay-accelerating factor isoform X13 [K04006]
- RAC1 (106982604): ras-related C3 botulinum toxin substrate 1 isoform X2 [K04392]
- CASP8 (106987995): caspase-8 [K04398; EC 3.4.22.61]
- CASP9 (106975594): caspase-9 isoform X1 [K04399; EC 3.4.22.62]
- CCND1 (106971167): G1/S-specific cyclin-D1 [K04503]
- BID (106968455): BH3 interacting domain death agonist [K04726]
- CD80 (106968282): T-lymphocyte activation antigen CD80 isoform X1 [K05412]
- CD86 (106984101): T-lymphocyte activation antigen CD86 isoform X2 [K05413]
- LAMA2 (106975487): laminin, alpha 1/2 [K05637]
- LAMA1 (106984540): laminin, alpha 1/2 [K05637]
- ACTB (106984514): actin, cytoplasmic 1 [K05692]
- ACTG1 (106987399): actin, cytoplasmic 2 [K05692]
- FYN (106968910): tyrosine-protein kinase Fyn isoform X1 [K05703; EC 2.7.10.2]
- ITGAL (106979092): integrin alpha-L isoform X3 [K05718]
- DAG1 (106979243): dystroglycan 1 [K06265]
- CAV1 (106970671): caveolin-1 isoform X1 [K06278]
- ITGB2 (106985666): integrin beta-2 [K06464]
- CD28 (106976711): T-cell-specific surface glycoprotein CD28 isoform X2 [K06470]
- ICAM1 (106980319): intercellular adhesion molecule 1 isoform X1 [K06490]
- ABL1 (106985340): tyrosine-protein kinase ABL1 isoform X1 [K06619; EC 2.7.10.2]
- 106966627: class I histocompatibility antigen, Gogo-B*0101 alpha chain-like isoform X1 [K06751]
- 106966636: LOW QUALITY PROTEIN: DLA class I histocompatibility antigen, A9/A9 alpha chain-like [K06751]
- 106969978: H-2 class I histocompatibility antigen, Q10 alpha chain-like isoform X1 [K06751]
- 106975945: class I histocompatibility antigen, Gogo-B*0103 alpha chain [K06751]
- 106975947: HLA class I histocompatibility antigen, alpha chain G-like isoform X1 [K06751]
- 106984453: class I histocompatibility antigen, Gogo-B*0103 alpha chain isoform X1 [K06751]
- 128310960: DLA class I histocompatibility antigen, A9/A9 alpha chain-like isoform X1 [K06751]
- 106976069: HLA class II histocompatibility antigen, DP alpha 1 chain [K06752]
- 106976089: HLA class II histocompatibility antigen, DP beta 1 chain [K06752]
- 106976119: HLA class II histocompatibility antigen, DO alpha chain [K06752]
- 106976121: HLA class II histocompatibility antigen, DM alpha chain [K06752]
- 106976122: HLA class II histocompatibility antigen, DM beta chain isoform X1 [K06752]
- 106976130: HLA class II histocompatibility antigen, DO beta chain-like isoform X3 [K06752]
- 106976131: DLA class II histocompatibility antigen, DR-1 beta chain [K06752]
- 106988373: DLA class II histocompatibility antigen, DR-1 beta chain [K06752]
- 106988545: DLA class II histocompatibility antigen, DR-1 beta chain [K06752]
- 106989224: HLA class II histocompatibility antigen, DR alpha chain [K06752]
- 113598914: HLA class II histocompatibility antigen, DR alpha chain-like [K06752]
- 113598915: HLA class II histocompatibility antigen, DR alpha chain-like [K06752]
- CXADR (106973157): coxsackievirus and adenovirus receptor isoform X4 [K06788]
- PRF1 (106967198): perforin-1 [K07818]
- RAC2 (106981077): Ras-related C3 botulinum toxin substrate 2 [K07860]
- RAC3 (106986311): Ras-related C3 botulinum toxin substrate 3 [K07861]
- 106973875: cytochrome c [K08738]
- 106982840: cytochrome c [K08738]
- 106986613: cytochrome c [K08738]
- 128316364: cytochrome c [K08738]
- ABL2 (106977934): tyrosine-protein kinase ABL2 isoform X2 [K08887; EC 2.7.10.2]
- DMD (106966601): dystrophin [K10366]
- SGCD (106967632): delta-sarcoglycan [K12563]
- SGCG (106979793): gamma-sarcoglycan [K12564]
- SGCA (106985181): alpha-sarcoglycan [K12565]
- SGCB (106975028): beta-sarcoglycan [K12566]
- CAV3 (106972343): caveolin-3 [K12959]
- NOS1 (106971710): nitric oxide synthase, brain isoform X1 [K13240; EC 1.14.13.39]
- 106979458: myosin heavy chain 6/7 [K17751]
- 106979468: myosin heavy chain 6/7 [K17751]
- SSPN (106968785): sarcospan [K22194]
- SNTA1 (106974611): alpha-syntrophin [K24063]
- SNTB2 (106972428): beta-syntrophin [K24064]
- SNTB1 (106978186): beta-syntrophin [K24064]
- DTNA (106984123): dystrobrevin alpha [K26998]
- SGCE (106970000): epsilon-sarcoglycan [K27061]
- SGCZ (106984695): zeta-sarcoglycan [K27062]
